Flagellar assembly - Weissella soli
KEGG pathway wso02040
Organism: Weissella soli (Prokaryotes > Bacteria > Bacilli > Weissella)
Genes are placed on KEGG's reference pathway by orthology. The organism may not use every step.
Only part of this genome's gene assignments is listed here.
Class: Cellular Processes > Cell motility

[Genes]
  WSWS_01571: L-cystine-binding protein FliY [K02424]
